Pyruvate fermentation in Lactococcus protaetiae

Class: Fermentation. Proteins placed by automatic annotation (unreviewed entries).

Sub-pathway: formate from pyruvate
Step 1 of 1: formate C-acetyltransferase (EC 2.3.1.54). Genes: pflB (FLP15_06140, A0A514Z8C0)
  formate + acetyl-CoA = pyruvate + CoA [RHEA:11844]
